L-histidine biosynthesis in Kribbella soli

Class: Amino-acid biosynthesis. Proteins placed by automatic annotation (unreviewed entries).

Sub-pathway: L-histidine from 5-phospho-alpha-D-ribose 1-diphosphate
Step 1 of 9: ATP phosphoribosyltransferase (EC 2.4.2.17). Genes: hisG (E0H45_00265, A0A4R0HL28)
  1-(5-phospho-beta-D-ribosyl)-ATP + diphosphate = 5-phospho-alpha-D-ribose 1-diphosphate + ATP [RHEA:18473]
Step 2 of 9: phosphoribosyl-ATP diphosphatase (EC 3.6.1.31). Genes: hisE (E0H45_00270, A0A4R0HHC3)
  1-(5-phospho-beta-D-ribosyl)-ATP + H2O = 1-(5-phospho-beta-D-ribosyl)-5'-AMP + diphosphate + H(+) [RHEA:22828]
Step 3 of 9: phosphoribosyl-AMP cyclohydrolase (EC 3.5.4.19); phosphoribosyl-ATP diphosphatase (EC 3.6.1.31). Genes: hisI (E0H45_24765, A0A4R0H4K3)
  1-(5-phospho-beta-D-ribosyl)-5'-AMP + H2O = 1-(5-phospho-beta-D-ribosyl)-5-[(5-phospho-beta-D-ribosylamino)methylideneamino]imidazole-4-carboxamide [RHEA:20049]
  1-(5-phospho-beta-D-ribosyl)-ATP + H2O = 1-(5-phospho-beta-D-ribosyl)-5'-AMP + diphosphate + H(+) [RHEA:22828]
Step 4 of 9: 1-(5-phosphoribosyl)-5-[(5-phosphoribosylamino)methylideneamino]imidazole-4-carboxamide isomerase (EC 5.3.1.16). Genes: priA (E0H45_24905, A0A4R0H3U3)
  1-(5-phospho-beta-D-ribosyl)-5-[(5-phospho-beta-D-ribosylamino)methylideneamino]imidazole-4-carboxamide = 5-[(5-phospho-1-deoxy-D-ribulos-1-ylimino)methylamino]-1-(5-phospho-beta-D-ribosyl)imidazole-4-carboxamide [RHEA:15469]
Step 5 of 9: imidazole glycerol-phosphate synthase (EC 4.3.2.10). Genes: hisF (E0H45_24880, A0A4R0H9H1)
  5-[(5-phospho-1-deoxy-D-ribulos-1-ylimino)methylamino]-1-(5-phospho-beta-D-ribosyl)imidazole-4-carboxamide + L-glutamine = D-erythro-1-(imidazol-4-yl)glycerol 3-phosphate + 5-amino-1-(5-phospho-beta-D-ribosyl)imidazole-4-carboxamide + L-glutamate + H(+) [RHEA:24793]
Step 5 of 9: imidazole glycerol-phosphate synthase (EC 4.3.2.10); glutaminase (EC 3.5.1.2). Genes: hisH (E0H45_25515, A0A4R0H439)
  5-[(5-phospho-1-deoxy-D-ribulos-1-ylimino)methylamino]-1-(5-phospho-beta-D-ribosyl)imidazole-4-carboxamide + L-glutamine = D-erythro-1-(imidazol-4-yl)glycerol 3-phosphate + 5-amino-1-(5-phospho-beta-D-ribosyl)imidazole-4-carboxamide + L-glutamate + H(+) [RHEA:24793]
  L-glutamine + H2O = L-glutamate + NH4(+) [RHEA:15889]
Step 6 of 9: imidazoleglycerol-phosphate dehydratase (EC 4.2.1.19). Genes: hisB (E0H45_25520, A0A4R0H6M6)
  D-erythro-1-(imidazol-4-yl)glycerol 3-phosphate = 3-(imidazol-4-yl)-2-oxopropyl phosphate + H2O [RHEA:11040]
Step 7 of 9: histidinol-phosphate transaminase (EC 2.6.1.9). Genes: hisC (E0H45_25525, A0A4R0HCC2)
  L-histidinol phosphate + 2-oxoglutarate = 3-(imidazol-4-yl)-2-oxopropyl phosphate + L-glutamate [RHEA:23744]
Step 8 of 9: histidinol-phosphatase (EC 3.1.3.15). Genes: hisN (E0H45_00885, A0A4R0HJK7)
  L-histidinol phosphate + H2O = L-histidinol + phosphate [RHEA:14465]
Step 9 of 9: histidinol dehydrogenase (EC 1.1.1.23). Genes: hisD (E0H45_25530, A0A4R0H8V1)
  L-histidinol + 2 NAD(+) + H2O = L-histidine + 2 NADH + 3 H(+) [RHEA:20641]
